Organism: Hydatigera taeniaeformis. Proteins placed by automatic annotation (unreviewed entries).

Member: gluconokinase (EC 2.7.1.12). Genes: TTAC_LOCUS6092 (A0A0R3WZA1)
  D-gluconate + ATP = 6-phospho-D-gluconate + ADP + H(+) [RHEA:19433]

Pathway: D-gluconate degradation (carbohydrate acid metabolism) in Hydatigera taeniaeformis.
